A KEGG organism pathway
Organism: Actinoalloteichus hoggarensis (Prokaryotes > Bacteria > Actinomycetota > Actinoalloteichus)
Genes are placed on KEGG's reference pathway by orthology. The organism may not use every step.

Reactions:
  Digalactosylceramide => Galactosylceramide. Digalactosylceramide + H2O <=> Galactosylceramide + D-Galactose (R04019, EC 3.2.1.22). Catalysed by alpha-galactosidase: rafA (AHOG_16380), agaA (AHOG_18410).
  Gangliotriaosylceramide-II3 sulfate => Lactosylceramide sulfate. Gangliotriaosylceramide-II3 sulfate + H2O <=> Lactosylceramide sulfate + N-Acetyl-D-galactosamine (R12963, EC 3.2.1.52). Catalysed by hexosaminidase: exo_I (AHOG_17820).
  GM4 => Galactosylceramide. Galactosylceramide + N-Acetylneuraminate <=> GM4 + H2O (R04018, EC 3.2.1.18). Catalysed by sialidase-1: nedA1 (AHOG_11955), nedA2 (AHOG_18200).
  Globoside => alpha-D-Galactosyl-(1->4)-beta-D-galactosyl-(1->4)-beta-D-glucosyl-(1<->1)-ceramide. alpha-D-Galactosyl-(1->4)-beta-D-galactosyl-(1->4)-beta-D-glucosyl-(1<->1)-ceramide + N-Acetyl-D-galactosamine <=> Globoside + H2O (R04184, EC 3.2.1.52). Catalysed by hexosaminidase: exo_I.
  alpha-D-Galactosyl-(1->4)-beta-D-galactosyl-(1->4)-beta-D-glucosyl-(1<->1)-ceramide => Lactosylceramide. alpha-D-Galactosyl-(1->4)-beta-D-galactosyl-(1->4)-beta-D-glucosyl-(1<->1)-ceramide + H2O <=> D-Galactose + Lactosylceramide (R03618, EC 3.2.1.22). Catalysed by alpha-galactosidase: rafA, agaA.
  N-Acetyl-D-galactosaminyl-(N-acetylneuraminyl)-D-galactosyl-D-glucosylceramide => GM3. N-Acetyl-D-galactosaminyl-(N-acetylneuraminyl)-D-galactosyl-D-glucosylceramide + H2O <=> GM3 + N-Acetyl-D-galactosamine (R04586, EC 3.2.1.52). Catalysed by hexosaminidase: exo_I.
  GM3 => Lactosylceramide. Lactosylceramide + N-Acetylneuraminate <=> GM3 + H2O (R03491, EC 3.2.1.18). Catalysed by sialidase-1: nedA1, nedA2.
  GA2 => Lactosylceramide. GA2 + H2O <=> Lactosylceramide + N-Acetyl-D-galactosamine (R03492, EC 3.2.1.52). Catalysed by hexosaminidase: exo_I.

Name of this pathway: Sphingolipid metabolism - Actinoalloteichus hoggarensis
KEGG pathway ahg00600
Class: Metabolism > Lipid metabolism
